Organism: Mariniblastus fucicola. Proteins placed by automatic annotation (unreviewed entries).

Sub-pathway: CDP-diacylglycerol from sn-glycerol 3-phosphate
Step 3 of 3: phosphatidate cytidylyltransferase (EC 2.7.7.41). Genes: cdsA_3 (MFFC18_39160, A0A5B9PFN9)
  a 1,2-diacyl-sn-glycero-3-phosphate + CTP + H(+) = a CDP-1,2-diacyl-sn-glycerol + diphosphate [RHEA:16229]

Pathway: CDP-diacylglycerol biosynthesis (phospholipid metabolism) in Mariniblastus fucicola.
